Glycerol degradation via glycerol kinase pathway in Streptomyces chromofuscus

Class: Polyol metabolism. Proteins placed by automatic annotation (unreviewed entries).

Sub-pathway: sn-glycerol 3-phosphate from glycerol
Step 1 of 1: glycerol kinase (EC 2.7.1.30). Genes: glpK (IPT68_06060, A0A7M2TC38), glpK (IPT68_07370, A0A7M2TC64)
  glycerol + ATP = sn-glycerol 3-phosphate + ADP + H(+) [RHEA:21644]
